Organism: Marchantia polymorpha
Source: MapMan bin assignment (PLAZA 5.0)

Genes assigned to this bin (1):
- Mapoly0009s0074

MapMan bin: Lipid metabolism > lipid trafficking > endoplasmic reticulum-plastid lipid transfer > phospholipid transverse translocation > ALA-ALIS flippase complex > regulatory component ALIS
Identifier: 5.8.2.1.1.2
Parent bin: Lipid metabolism > lipid trafficking > endoplasmic reticulum-plastid lipid transfer > phospholipid transverse translocation > ALA-ALIS flippase complex
